A KEGG organism pathway
Organism: Corynebacterium crudilactis (Prokaryotes > Bacteria > Actinomycetota > Corynebacterium)
Genes are placed on KEGG's reference pathway by orthology. The organism may not use every step.

Reactions
* Daidzin => Daidzein. Daidzin + H2O <=> Daidzein + beta-D-Glucose (R13051, EC 3.2.1.21). Catalysed by beta-glucosidase: ccrud_01650.
* Genistin => Genistein. Genistin + H2O <=> Genistein + beta-D-Glucose (R13052, EC 3.2.1.21). Catalysed by beta-glucosidase: ccrud_01650.
* Isoquercitrin => Quercetin. Isoquercitrin + H2O <=> Quercetin + beta-D-Glucose (R13065, EC 3.2.1.21). Catalysed by beta-glucosidase: ccrud_01650.
* Naringenin 7-O-beta-D-glucoside => Naringenin. Naringenin 7-O-beta-D-glucoside + H2O <=> Naringenin + beta-D-Glucose (R13081, EC 3.2.1.21). Catalysed by beta-glucosidase: ccrud_01650.

Name of this pathway: Degradation of flavonoids - Corynebacterium crudilactis
KEGG pathway ccjz00946
Class: Metabolism > Biosynthesis of other secondary metabolites
